One subsystem of EMBL GEMs Desulfovibrio litoralis DSM 11393, a genome-scale metabolic model of Desulfovibrio litoralis DSM 11393: 8 reactions and 3 genes.
The model file names no subsystems; reactions are grouped by the subsystem or pathway that their identifiers have in BiGG, VMH, KEGG or MetaCyc, so a group may be only a fragment of its pathway.

- ATP [cytosol] + H2O [cytosol] + Calcium [extracellular space] → ADP [cytosol] + Calcium [cytosol] + H+ [cytosol] + Phosphate [cytosol]. Calcium transport via ABC system (EC 3.6.3.8), encoded by WP_072697242.1.
- 4 H+ [cytosol] + 0.5 O2 [periplasm] + 2 Ferrocytochrome c6 [periplasm] → 2 H+ [periplasm] + H2O [periplasm] + 2 Ferricytochrome c6 [periplasm]. Cytochrome c oxidase, synechocystis (2 protons), no gene assigned.
- H+ + NADPH + Ubiquinone-8 → NADP+ + Ubiquinol-8 in the cytosol. NADPH Quinone Reductase (Ubiquinone-8), encoded by WP_072698001.1.
- 2-Demethylmenaquinone 8 + H+ + NADPH → 2-Demethylmenaquinol 8 + NADP+ in the cytosol. NADPH Quinone Reductase (2-Demethylmenaquinone-8), encoded by WP_072698001.1.
- H+ + NADPH + Oxidized thioredoxin → NADP+ + Reduced thioredoxin in the cytosol. Thioredoxin reductase (NADPH) (EC 1.8.1.9), encoded by WP_072696869.1.
- Ubiquinol-8 [cytosol] + 2 H+ [periplasm] + Thiosulfate [periplasm] → 2 H+ [cytosol] + Ubiquinone-8 [cytosol] + Hydrogen sulfide [periplasm] + Sulfite [periplasm]. Thiosulfate Dehydrogenase ubiquinone 8  periplasm, no gene assigned.
- H+ + Menaquinone 8 + NADPH → Menaquinol 8 + NADP+ in the cytosol. NADPH Quinone Reductase (Menaquinone-8), encoded by WP_072698001.1.
- Menaquinol 8 [cytosol] + 2 H+ [periplasm] + Thiosulfate [periplasm] → 2 H+ [cytosol] + Menaquinone 8 [cytosol] + Hydrogen sulfide [periplasm] + Sulfite [periplasm]. Thiosulfate Dehydrogenase menaquinone 8  periplasm, no gene assigned.

Subsystem: Oxidative Phosphorylation